A KEGG organism pathway
Organism: Vibrio iocasae (Prokaryotes > Bacteria > other Gammaproteobacteria > Vibrio)
Projected from a reference pathway through KEGG orthologs, so not all of it need apply to this organism.
Only part of this genome's gene assignments is listed here.

Reactions
  Benzoyl phosphate => Benzoate. Benzoyl phosphate + H2O <=> Benzoate + Orthophosphate (R01421, EC 3.6.1.7). Catalysed by acylphosphatase: yccX (SNR28_17595).
  Benzamide => Benzoate. Benzamide + H2O <=> Benzoate + Ammonia (R05590, EC 3.5.1.4). Catalysed by amidase: SNR28_17455.

Name of this pathway: Aminobenzoate degradation - Vibrio iocasae
KEGG pathway vic00627
Class: Metabolism > Xenobiotics biodegradation and metabolism
